A KEGG organism pathway
Organism: Lichenicola cladoniae (Prokaryotes > Bacteria > Alphaproteobacteria > Lichenicola)
Projected from a reference pathway through KEGG orthologs, so not all of it need apply to this organism.

[Reaction sequence 1]
(1) D-Glucose 1-phosphate => dTDP-glucose. dTTP + D-Glucose 1-phosphate <=> Diphosphate + dTDP-glucose (R02328, EC 2.7.7.24). Catalysed by glucose-1-phosphate thymidylyltransferase: rfbA (HN018_21130).
(2) dTDP-glucose => dTDP-4-oxo-6-deoxy-D-glucose. dTDP-glucose <=> dTDP-4-oxo-6-deoxy-D-glucose + H2O (R06513, EC 4.2.1.46). Catalysed by dTDP-glucose 4,6-dehydratase: rfbB (HN018_21135).
(3) dTDP-4-oxo-6-deoxy-D-glucose <=> dTDP-4-dehydro-beta-L-rhamnose (R06514, EC 5.1.3.13). Catalysed by dTDP-4-dehydrorhamnose 3,5-epimerase: rfbC (HN018_21125).
(4) dTDP-4-dehydro-beta-L-rhamnose => dTDP-L-rhamnose. dTDP-L-rhamnose + NADP+ <=> dTDP-4-dehydro-beta-L-rhamnose + NADPH + H+ (R02777, EC 1.1.1.133). Catalysed by dTDP-4-dehydrorhamnose reductase: rfbD (HN018_21120).

[Further reactions]
  dTDP-6-deoxy-beta-L-talose <=> dTDP-L-rhamnose (R10279, EC 5.1.3.25). Catalysed by dTDP-L-rhamnose 4-epimerase: HN018_16765.

[Compounds on the reference map, across all species]
D-Glucose 1-phosphate; dTDP-4-dehydro-beta-L-rhamnose; dTDP-glucose; dTDP-6-deoxy-beta-L-talose; dTDP-L-rhamnose; dTDP-4-amino-4,6-dideoxy-D-glucose; dTDP-D-glucuronate; dTDP-3,4-dioxo-2,6-dideoxy-D-glucose; dTDP-D-fucose; dTDP-4-dimethylamino-4,6-dideoxy-5-C-methyl-D-allose; dTDP-4-oxo-5-C-methyl-L-rhamnose; dTDP-4-amino-4,6-dideoxy-5-C-methyl-D-allose; dTDP-4-oxo-6-deoxy-D-glucose; dTDP-3-oxo-6-deoxy-D-glucose; dTDP-3-oxo-4,6-dideoxy-D-glucose; dTDP-3-amino-3,4,6-trideoxy-D-glucose; dTDP-D-desosamine; dTDP-6-deoxy-D-allose; dTDP-3-methyl-4-oxo-2,6-dideoxy-L-allose; dTDP-L-mycarose; Maltol; dTDP-L-megosamine; dTDP-L-olivose; dTDP-L-oleandrose; dTDP-4-oxo-2,6-dideoxy-D-glucose; dTDP-3-amino-3,6-dideoxy-D-glucose; dTDP-4-oxo-6-deoxy-D-allose; dTDP-4-oxo-2,6-dideoxy-L-mannose; dTDP-4-oxo-2,6-dideoxy-D-allose; dTDP-D-mycaminose; dTDP-3-amino-2,3,6-trideoxy-4-keto-D-glucose; dTDP-5-dimethyl-L-lyxose; dTDP-3-oxo-2,6-dideoxy-D-glucose; dTDP-2,6-dideoxy-D-kanosamine; dTDP-D-angolosamine; dTDP-4-oxo-2,3,6-trideoxy-D-glucose; dTDP-4-amino-2,3,4,6-tetradeoxy-D-glucose; dTDP-D-forosamine; dTDP-3-methyl-4-oxo-2,6-dideoxy-D-glucose; dTDP-3-amino-3,6-dideoxy-alpha-D-galactopyranose; dTDP-3-dimethylamino-3,6-dideoxy-alpha-D-galactopyranose; dTDP-3-dehydro-6-deoxy-alpha-D-galactopyranose; dTDP-3-acetamido-3,6-dideoxy-alpha-D-galactopyranose; dTDP-alpha-D-fucofuranose; dTDP-3-O-methyl-4-oxo-2,6-dideoxy-L-mannose; dTDP-3-N,N-dimethylamino-2,3,6-trideoxy-4-keto-D-glucose; dTDP-3-N,N-dimethylamino-4-oxo-2,3,6-trideoxy-L-allose; dTDP-4-hydroxyamino-4,6-dideoxy-alpha-D-glucose; dTDP-4-deoxy-4-thio-alpha-D-digitoxose; dTDP-3-O-methyl-beta-L-rhamnose; dTDP-4-oxo-alpha-D-xylose; dTDP-4-oxo-2-deoxy-alpha-D-pentos-2-ene; dTDP-4-oxo-2-deoxy-beta-L-xylose; dTDP-4-amino-2,4-dideoxy-beta-L-xylose; dTDP-4-methylamino-2,4-dideoxy-beta-L-xylose; dTDP-4-ethylamino-3-O-methyl-2,4-dideoxy-L-threo-pentopyranose; dTDP-3-methyl-4-oxo-alpha-D-ribopyranose; dTDP-madurosamine

Name of this pathway: Polyketide sugar unit biosynthesis - Lichenicola cladoniae
KEGG pathway lck00523
Class: Metabolism > Metabolism of terpenoids and polyketides

[Modules complete in this genome]
  dTDP-L-Rha biosynthesis, Glc-1P => dTDP-L-Rha (M00793)

[Related pathways]
  Novobiocin biosynthesis; Amino sugar and nucleotide sugar metabolism; Streptomycin biosynthesis
